Coenzyme A biosynthesis in Agromyces luteolus

Class: Cofactor biosynthesis. Proteins placed by automatic annotation (unreviewed entries).

Sub-pathway: CoA from (R)-pantothenate
Step 1 of 5: pantothenate kinase (EC 2.7.1.33). Genes: coaA (GLX25_10780, A0A7C9MI25)
  (R)-pantothenate + ATP = (R)-4'-phosphopantothenate + ADP + H(+) [RHEA:16373]
Step 3 of 5: phosphopantothenoylcysteine decarboxylase (EC 4.1.1.36); phosphopantothenate--cysteine ligase (CTP) (EC 6.3.2.5). Genes: coaBC (GLX25_14635, A0A7C9LEW2)
  N-[(R)-4-phosphopantothenoyl]-L-cysteine + H(+) = (R)-4'-phosphopantetheine + CO2 [RHEA:16793]
  (R)-4'-phosphopantothenate + L-cysteine + CTP = N-[(R)-4-phosphopantothenoyl]-L-cysteine + CMP + diphosphate + H(+) [RHEA:19397]
Step 4 of 5: pantetheine-phosphate adenylyltransferase (EC 2.7.7.3). Genes: coaD (GLX25_15600, A0A7C9LJE8)
  (R)-4'-phosphopantetheine + ATP + H(+) = 3'-dephospho-CoA + diphosphate [RHEA:19801]
Step 5 of 5: dephospho-CoA kinase (EC 2.7.1.24). Genes: coaE (GLX25_14510, A0A7C9HJ56)
  3'-dephospho-CoA + ATP = ADP + CoA + H(+) [RHEA:18245]
